Organism: Canis familiaris

Inferred computationally, by protein orthology, from the curated human pathway; names of forms and residue numbers follow that pathway's proteins.

Steps in order:

Step 1: Butanoyl-CoA+FAD => Crotonoyl-CoA+FADH2
Inputs: H+ + BT-CoA + FAD
Outputs: FADH2 + Crotonoyl-CoA
Compartment: mitochondrial matrix
Catalysed by: ACADS tetramer, acyl-CoA dehydrogenase activity (EC 1.3.99.3)
Where:
  BT-CoA = butyryl-CoA(4-)
  ACADS tetramer = complex of 4 ACADS
References, PMID: 13295225, 3597357
Follows, from another pathway: 3-oxohexanoyl-CoA + CoA => butanoyl-CoA + acetyl-CoA
Followed by: step 2
Leads on, in another pathway, to: Reducing equivalents from beta-oxidation of fatty acids transfer to ETF

Step 2: Crotonoyl-CoA+H2O => (S)-3-Hydroxybutanoyl-CoA
Inputs: Crotonoyl-CoA + H2O
Outputs: 3HB-CoA
Compartment: mitochondrial matrix
Catalysed by: ECHS1 hexamer, enoyl-CoA hydratase activity (active unit: ECHS1) (EC 4.2.1.17)
Where:
  3HB-CoA = (S)-3-hydroxybutanoyl-CoA(4-)
  ECHS1 hexamer = complex of 6 ECHS1
References, PMID: 13295248
Follows, from another pathway: glutaryl-CoA + FAD => crotonyl-CoA + FADH2 + CO2
Followed by: step 3

Step 3: (S)-Hydroxybutanoyl-CoA+NAD => Acetoacetyl-CoA+NADH+H
Inputs: 3HB-CoA + NAD
Outputs: H+ + ACA-CoA + NADH
Compartment: mitochondrial matrix
Catalysed by: HADH dimer, (3S)-3-hydroxyacyl-CoA dehydrogenase (NAD+) activity (EC 1.1.1.35)
Where:
  ACA-CoA = acetoacetyl-CoA(4-)
  HADH dimer = complex of 2 HADH
References, PMID: 8687463, 10231530
Leads on, in another pathway, to: NADH enters the respiratory chain at Complex I

Members (3): ACADS, ECHS1, HADH

These steps make up the pathway: Beta oxidation of butanoyl-CoA to acetyl-CoA
Reactome R-CFA-77352; GO: fatty acid beta-oxidation (GO:0006635)

Parent pathway: mitochondrial fatty acid beta-oxidation of saturated fatty acids